# PS > lightreaction > ATP synthase > delta chain;PS > lightreaction > ATP synthase

Organism: Chlamydomonas reinhardtii
Source: MapMan bin assignment (MapMan 3, JGI v5.5)

Genes assigned to this bin (1):
- CHLRE_11g467569v5 (uncharacterized protein)

Parent bin: PS > lightreaction > ATP synthase > delta chain;PS > lightreaction
